Gut microbiome atlas model msp_0281: Galactose metabolism
Organism: Catenibacterium sp. CAG:290 (metagenomic species pangenome msp_0281)
26 reactions.
The model file names no subsystems; reactions are grouped by the subsystem or pathway that their identifiers have in BiGG, VMH, KEGG or MetaCyc, so a group may be only a fragment of its pathway.

reaction | equation | compartment | EC | gene rule | PMID
UDPglucose 4-epimerase | UDP-glucose <=> UDP-galactose | cytosol | 5.1.3.2 | - | -
UDP-D-galactopyranose furanomutase | UDP-galactose <=> UDP-D-galacto-1,4-furanose | cytosol | 5.4.99.9 | - | -
UDPglucose:alpha-D-galactose-1-phosphate uridylyltransferase | UDP-glucose + D-Galactose 1-phosphate <=> UDP-galactose + Glucose-1-phosphate | cytosol | 2.7.7.12 | - | -
Galactosylglycerol galactohydrolase | H2O + Galactosylglycerol => Glycerol + Galactose | cytosol | 3.2.1.22 | - | -
ATP:D-galactose 1-phosphotransferase | ATP + Galactose => ADP + D-Galactose 1-phosphate | cytosol | 2.7.1.6 | - | -
D-Galactose:oxygen 6-oxidoreductase | H2O + O2 + Galactose => H2O2 + H+ + D-Galactonate | cytosol | 1.1.3.9 | - | -
1-alpha-D-Galactosyl-myo-inositol galactohydrolase | H2O + Galactinol => Galactose + L-Inositol | cytosol | 3.2.1.22 | - | -
Epimelibiose galactohydrolase | H2O + Epimelibiose => Galactose + D-Mannose | cytosol | 3.2.1.22 | - | -
Melibiitol galactohydrolase | H2O + Melibiitol => Galactose + Sorbitol | cytosol | 3.2.1.22 | - | -
a-galactosidase (stachyose) | H2O + Stachyose => Galactose + Melitose | cytosol | 3.2.1.22 | - | -
Raffinose galactohydrolase | H2O + Melitose => Sucrose + Galactose | cytosol | 3.2.1.22 | - | -
alpha-D-Glucoside glucohydrolase | H2O + Sucrose => D-Glucose + D-Fructose | cytosol | 3.2.1.20, 3.2.1.26, 3.2.1.48 | - | -
Raffinose fructohydrolase | H2O + Melitose => D-Fructose + Melibiose | cytosol | 3.2.1.26 | - | -
alpha-D-Glucoside glucohydrolase | H2O + Melibiose => D-Glucose + Galactose | cytosol | 3.2.1.20, 3.2.1.22 | - | -
Stachyose fructohydrolase | H2O + Stachyose => D-Fructose + Manninotriose | cytosol | 3.2.1.26 | - | -
rxn03838 | H2O + Manninotriose => Galactose + Melibiose | cytosol | 3.2.1.22 | - | -
Protein-N(pai)-phosphohistidine:sugar N(pai)-phosphotransferase | H+ + LACT + Protein N-pros-phosphohistidine => Lactose-6-phosphate + Protein histidine | cytosol | 2.7.1.69 | - | -
Lactose 6-phosphate 6-phosphogalactohydrolase | H2O + Lactose-6-phosphate => beta-D-Glucose + 6-Phospho-D-galactose | cytosol | 3.2.1.85 | - | -
D-Galactose 6-phosphate ketol-isomerase | 6-Phospho-D-galactose <=> D-Tagatose 6-phosphate | cytosol | 5.3.1.26 | - | -
ATP:D-tagatose-6-phosphate 1-phosphotransferase | ATP + D-Tagatose 6-phosphate => ADP + D-Tagatose 1,6-biphosphate | cytosol | 2.7.1.11, 2.7.1.144, 2.7.1.145, 2.7.1.56 | - | -
ITP:D-Tagatose 6-phosphate 1-phosphotransferase | ITP + D-Tagatose 6-phosphate <=> IDP + D-Tagatose 1,6-biphosphate | cytosol | 2.7.1.11 | - | -
CTP:D-Tagatose 6-phosphate 1-phosphotransferase | CTP + D-Tagatose 6-phosphate => CDP + D-Tagatose 1,6-biphosphate | cytosol | 2.7.1.11 | - | -
UTP:D-Tagatose 6-phosphate 1-phosphotransferase | UTP + D-Tagatose 6-phosphate => UDP + D-Tagatose 1,6-biphosphate | cytosol | 2.7.1.11 | - | -
Protein-N(pai)-phosphohistidine:sugar N(pai)-phosphotransferase | H+ + Dulcose + Protein N-pros-phosphohistidine => Galactitol 1-phosphate + Protein histidine | cytosol | 2.7.1.69 | - | -
Protein-N(pai)-phosphohistidine:N-Acetyl-D-galactosamine | H+ + N-Acetyl-D-chondrosamine + Protein N-pros-phosphohistidine => N-Acetyl-D-galactosamine 6-phosphate + Protein histidine | cytosol | 2.7.1.69 | - | -
Protein-N(pai)-phosphohistidine:D-Galactosamine | H+ + D-Chondrosamine + Protein N-pros-phosphohistidine => D-Galactosamine 6-phosphate + Protein histidine | cytosol | 2.7.1.69 | - | -